Organism: Micromonospora arida. Proteins placed by automatic annotation (unreviewed entries).

Sub-pathway: glycine from L-serine
Step 1 of 1: glycine hydroxymethyltransferase (EC 2.1.2.1). Genes: glyA (DLJ58_21965, A0A3N9X2G9), glyA (DLJ58_16970, A0A3N9X6U5)
  (6R)-5,10-methylene-5,6,7,8-tetrahydrofolate + glycine + H2O = (6S)-5,6,7,8-tetrahydrofolate + L-serine [RHEA:15481]

Pathway: glycine biosynthesis (amino-acid biosynthesis) in Micromonospora arida.
